Organism: Aequorivita sublithincola DSM 14238. Proteins placed by automatic annotation (unreviewed entries).

Sub-pathway: N-formimidoyl-L-glutamate from L-histidine
Step 1 of 3: histidine ammonia-lyase (EC 4.3.1.3). Genes: Aeqsu_2844 (I3YZ73)
  L-histidine = trans-urocanate + NH4(+) [RHEA:21232]
Step 2 of 3: urocanate hydratase (EC 4.2.1.49). Genes: Aeqsu_1802 (I3YWB3)
  4-imidazolone-5-propanoate = trans-urocanate + H2O [RHEA:13101]
Step 3 of 3: imidazolonepropionase (EC 3.5.2.7). Genes: hutI (Aeqsu_2365, I3YXV7)
  4-imidazolone-5-propanoate + H2O = N-formimidoyl-L-glutamate [RHEA:23660]

Pathway: L-histidine degradation into L-glutamate (amino-acid degradation) in Aequorivita sublithincola DSM 14238.
